One subsystem of 2093856.3 (emmamglass/ProbioticsAndWomensHealth), a genome-scale metabolic model of Butyricimonas faecalis: 8 reactions and 8 genes.
The model file names no subsystems; reactions are grouped by the subsystem or pathway that their identifiers have in BiGG, VMH, KEGG or MetaCyc, so a group may be only a fragment of its pathway.
Gene identifiers with a prefix, such as buy:D8S85_10260, appear to be sequence matches in KEGG and can belong to other species.

reaction | equation | compartment | EC | gene rule | PMID
Acetyl-Coa C-Acyltransferase, Putative / 3-Ketoacyl-Coa Thiolase, Putative | 2 Acetyl-CoA ⇌ Acetoacetyl-CoA + CoA | cytosol | 2.3.1.9 | buy:D8S85_10260 | -
Butanoyl-CoA:oxygen 2-oxidoreductase | FAD + Butyryl-CoA ⇌ Crotonyl-CoA + FADH2 | cytosol | 1.3.3.6, 1.3.8.1, 1.3.99.- | fnu:FN1424 or ctc:CTC_01387 or buy:D8S85_10265 or lbi:LEPBI_I1259 | -
Probable Enoyl-Coa Hydratase/Isomerase | H2O + Crotonyl-CoA ⇌ (S)-3-Hydroxybutyryl-CoA | cytosol | 4.2.1.-, 4.2.1.17, 4.2.1.55 | buy:D8S85_10405 | -
primary_alcohol:NAD+ oxidoreductase | 1-Alcohol + NAD ⇌ NADH + H+ + RCHO | cytosol | 1.1.1.1, 1.1.1.71 | bfr:BF1290 | -
Aldehyde:NAD+ oxidoreductase | RCHO + H2O + NAD ⇌ Fatty acid + NADH + 2 H+ | cytosol | 1.2.1.3, 1.2.1.5 | buy:D8S85_09550 | -
Lauroyl-CoA:(acceptor) 2,3-oxidoreductase | (2E)-Dodecenoyl-CoA + FADH2 → Lauroyl-CoA + FAD | cytosol | 1.3.3.6, 1.3.99.-, 1.3.99.13 | lbi:LEPBI_I1259 | -
Octanoyl-CoA:oxygen 2-oxidoreductase | (2E)-Octenoyl-CoA + FADH2 → Octanoyl-CoA + FAD | cytosol | 1.3.3.6, 1.3.99.-, 1.3.99.13 | lbi:LEPBI_I1259 | -
Decanoyl-CoA:(acceptor) 2,3-oxidoreductase | (2E)-Decenoyl-CoA + FADH2 → Decanoyl-CoA + FAD | cytosol | 1.3.3.6, 1.3.99.-, 1.3.99.13 | lbi:LEPBI_I1259 | -

Genes: buy:D8S85_09550, buy:D8S85_10260, fnu:FN1424, ctc:CTC_01387, buy:D8S85_10265, lbi:LEPBI_I1259, buy:D8S85_10405, bfr:BF1290

Subsystem: Fatty Acid Degradation